Organism: Flavobacterium supellecticarium. Proteins placed by automatic annotation (unreviewed entries).

Sub-pathway: L-valine from pyruvate
Step 1 of 4: acetolactate synthase (EC 2.2.1.6). Genes: ilvB (E6C50_15880, A0A4S3ZQR6), ilvN (E6C50_15885, A0A4S3ZQX2)
  2 pyruvate + H(+) = (2S)-2-acetolactate + CO2 [RHEA:25249]
Step 3 of 4: dihydroxy-acid dehydratase (EC 4.2.1.9). Genes: ilvD (E6C50_15875, A0A4S3ZQX3)
  (2R,3R)-2,3-dihydroxy-3-methylpentanoate = (S)-3-methyl-2-oxopentanoate + H2O [RHEA:27694]
  (2R)-2,3-dihydroxy-3-methylbutanoate = 3-methyl-2-oxobutanoate + H2O [RHEA:24809]
Step 4 of 4: branched-chain-amino-acid transaminase (EC 2.6.1.42). Genes: ilvE (E6C50_15870, A0A4S3ZQP3)
  L-valine + 2-oxoglutarate = 3-methyl-2-oxobutanoate + L-glutamate [RHEA:24813]
  L-leucine + 2-oxoglutarate = 4-methyl-2-oxopentanoate + L-glutamate [RHEA:18321]
  L-isoleucine + 2-oxoglutarate = (S)-3-methyl-2-oxopentanoate + L-glutamate [RHEA:24801]

Not placed at a step:
Other members. Genes: ilvC (E6C50_15890, A0A4V3W7N3)

Pathway: L-valine biosynthesis (amino-acid biosynthesis) in Flavobacterium supellecticarium.
